heme a biosynthesis

Organism: Lactuca sativa
Source: LettuceCyc enzyme list, placed on PMN pathways by enzyme name (computationally predicted pathway/genome database)

Identifier: PWY-7856
Pathway class: Heme Biosynthesis
Linked pathways: protoheme -> heme b biosynthesis II (oxygen-independent) -> heme b biosynthesis I (aerobic)
Evidence in the reference record: experimental

Steps:
1. protoheme + (2E,6E)-farnesyl diphosphate + H2O => ferroheme o + diphosphate (EC 2.5.1.141; HEMEOSYN-RXN)
   enzyme: heme o biosynthesis, encoded by LSAT_1_V5_GN_4_39040
2. ferroheme o + H2O + an oxidized electron carrier => ferroheme i + a reduced two electron carrier (RXN-18428)
   enzyme: heme a synthase, encoded by LSAT_1_V5_GN_7_116401
3. ferroheme i + H2O + an oxidized electron carrier => hydroxyferroheme i + a reduced two electron carrier (RXN-18430)
   enzyme: heme a synthase, encoded by LSAT_1_V5_GN_7_116401
4. hydroxyferroheme i => ferroheme a + H2O (RXN-18431; spontaneous)

Genes (2): LSAT_1_V5_GN_4_39040, LSAT_1_V5_GN_7_116401
